Lactobacillus johnsonii NCK2677

Carbohydrate-active enzymes of this genome, by CAZy family (locus or protein name [GenBank protein]).
Taxonomy ID: 33959
Lineage: cellular organisms; Bacteria; Bacillati; Bacillota; Bacilli; Lactobacillales; Lactobacillaceae; Lactobacillus
Glycoside Hydrolases (GH) in 24 proteins; GlycosylTransferases (GT) in 36 proteins; Carbohydrate Esterases (CE) in 1 proteins; Carbohydrate-Binding Modules (CBM) in 2 proteins

GH1 (6): H0I41_02750 (LacG) [QMT68558.1]; H0I41_05415 [QMT68932.1]; H0I41_01035 [QMT68243.1]; H0I41_01090 [QMT68253.1]; H0I41_08590 [QMT67938.1]; H0I41_01060 [QMT68248.1]
GH2 (1): H0I41_06610 [QMT67621.1]
GH8 (1): H0I41_00505 [QMT68142.1]
GH13 (3): H0I41_01180 [QMT68270.1]; H0I41_02930 (TreC) [QMT68591.1]; H0I41_01220 [QMT68278.1]
GH25 (2): H0I41_03185 [QMT68639.1]; H0I41_00880 [QMT68216.1]
GH31 (2): H0I41_08465 [QMT67913.1]; H0I41_00665 [QMT68174.1]
GH32 (1): H0I41_08720 [QMT67960.1]
GH42 (1): H0I41_06595 [QMT67618.1]
GH65 (1): H0I41_01190 [QMT68272.1]
GH73 (2): H0I41_07445 [QMT67775.1]; H0I41_00875 [QMT68215.1]
GH140 (1): H0I41_04380 (fragment) [QMT68867.1]
GH170 (2): H0I41_09105 [QMT68014.1]; H0I41_08560 [QMT67932.1]
GT2 (7): H0I41_07510 [QMT67787.1]; H0I41_01890 [QMT68404.1]; H0I41_00935 [QMT68227.1]; H0I41_05535 [QMT67421.1]; H0I41_05525 [QMT67419.1]; H0I41_00595 [QMT68160.1]; H0I41_00500 [QMT68141.1]
GT4 (6): H0I41_07785 [QMT67811.1]; H0I41_01870 (GtfA) [QMT68400.1]; H0I41_07515 [QMT67788.1]; H0I41_04330 [QMT68858.1]; H0I41_07790 [QMT67812.1]; H0I41_05545 [QMT67423.1]
GT8 (5): H0I41_07385 (fragment) [QMT67764.1]; H0I41_00385 [QMT68120.1]; H0I41_00380 [QMT68119.1]; H0I41_01875 (GtfB) [QMT68401.1]; H0I41_00375 [QMT68118.1]
GT8+GT101 (3): H0I41_07370 [QMT67761.1]; H0I41_07375 [QMT67762.1]; H0I41_07380 [QMT67763.1]
GT14 (1): H0I41_05515 (fragment) [QMT67417.1]
GT26 (1): H0I41_07520 [QMT67789.1]
GT28 (1): H0I41_05820 (MurG) [QMT67478.1]
GT32 (1): H0I41_07465 [QMT67778.1]
GT51 (3): H0I41_02425 [QMT68502.1]; H0I41_07210 [QMT67735.1]; H0I41_04675 [QMT67262.1]
GT111 (1): H0I41_05550 [QMT67424.1]
GT113 (1): H0I41_01895 [QMT68405.1]
GT119 (2): H0I41_05700 [QMT67454.1]; H0I41_05960 [QMT67505.1]
GTnc (1): H0I41_03310 [QMT68661.1]
CE9 (1): H0I41_00680 (NagA) [QMT68177.1]
CBM34+GH13 (1): H0I41_01185 [QMT68271.1]
CBM50 (1): H0I41_05225 [QMT67365.1]